Organism: Nostoc flagelliforme CCNUN1. Proteins placed by automatic annotation (unreviewed entries).

Sub-pathway: AMP from IMP
Step 1 of 2: adenylosuccinate synthase (EC 6.3.4.4). Genes: purA (COO91_00450, A0A2K8SGN8)
  IMP + L-aspartate + GTP = N(6)-(1,2-dicarboxyethyl)-AMP + GDP + phosphate + 2 H(+) [RHEA:15753]
Step 2 of 2: adenylosuccinate lyase (EC 4.3.2.2). Genes: COO91_03491 (A0A2K8SQ07)
  (2S)-2-[5-amino-1-(5-phospho-beta-D-ribosyl)imidazole-4-carboxamido]succinate = 5-amino-1-(5-phospho-beta-D-ribosyl)imidazole-4-carboxamide + fumarate [RHEA:23920]
  N(6)-(1,2-dicarboxyethyl)-AMP = fumarate + AMP [RHEA:16853]

Pathway: AMP biosynthesis via de novo pathway (purine metabolism) in Nostoc flagelliforme CCNUN1.
